A KEGG organism pathway
Organism: Wolbachia sp. wRi (Prokaryotes > Bacteria > Alphaproteobacteria > Wolbachia)
Derived from the reference map by orthology, which does not show that the pathway is active here.

Reaction sequence 1 (genes listed for only part of it):
(1) Malonyl-[acyl-carrier protein] => Malonyl-[acp] methyl ester. Reaction R09543. No gene is listed for this step.
(2) Malonyl-[acp] methyl ester => 3-Ketoglutaryl-[acp] methyl ester. Malonyl-[acp] methyl ester + Malonyl-[acyl-carrier protein] <=> 3-Ketoglutaryl-[acp] methyl ester + CO2 + Acyl-carrier protein (R10115, EC 2.3.1.179). Catalysed by 3-oxoacyl-[acyl-carrier-protein] synthase II: fabF (WRi_011670).
(3) 3-Ketoglutaryl-[acp] methyl ester => 3-Hydroxyglutaryl-[acp] methyl ester. 3-Ketoglutaryl-[acp] methyl ester + NADPH + H+ <=> 3-Hydroxyglutaryl-[acp] methyl ester + NADP+ (R10116, EC 1.1.1.100). Catalysed by 3-oxoacyl-[acyl-carrier protein] reductase: fabG (WRi_004870).
(4) 3-Hydroxyglutaryl-[acp] methyl ester => Enoylglutaryl-[acp] methyl ester. 3-Hydroxyglutaryl-[acp] methyl ester <=> Enoylglutaryl-[acp] methyl ester + H2O (R10117, EC 4.2.1.59). Catalysed by 3-hydroxyacyl-[acyl-carrier-protein] dehydratase: fabZ (WRi_011170).
(5) Enoylglutaryl-[acp] methyl ester => Glutaryl-[acp] methyl ester. Enoylglutaryl-[acp] methyl ester + NADPH + H+ <=> Glutaryl-[acp] methyl ester + NADP+ (R10118, EC 1.3.1.10). Catalysed by enoyl-[acyl-carrier protein] reductase I: fabI (WRi_001670).
(6) Glutaryl-[acp] methyl ester => 3-Ketopimeloyl-[acp] methyl ester. Glutaryl-[acp] methyl ester + Malonyl-[acyl-carrier protein] <=> 3-Ketopimeloyl-[acp] methyl ester + CO2 + Acyl-carrier protein (R10119, EC 2.3.1.179). Catalysed by 3-oxoacyl-[acyl-carrier-protein] synthase II: fabF.
(7) 3-Ketopimeloyl-[acp] methyl ester => 3-Hydroxypimeloyl-[acp] methyl ester. 3-Ketopimeloyl-[acp] methyl ester + NADPH + H+ <=> 3-Hydroxypimeloyl-[acp] methyl ester + NADP+ (R10120, EC 1.1.1.100). Catalysed by 3-oxoacyl-[acyl-carrier protein] reductase: fabG.
(8) 3-Hydroxypimeloyl-[acp] methyl ester => Enoylpimeloyl-[acp] methyl ester. 3-Hydroxypimeloyl-[acp] methyl ester <=> Enoylpimeloyl-[acp] methyl ester + H2O (R10121, EC 4.2.1.59). Catalysed by 3-hydroxyacyl-[acyl-carrier-protein] dehydratase: fabZ.
(9) Enoylpimeloyl-[acp] methyl ester => Pimeloyl-[acyl-carrier protein] methyl ester. Enoylpimeloyl-[acp] methyl ester + NADPH + H+ <=> Pimeloyl-[acyl-carrier protein] methyl ester + NADP+ (R10122, EC 1.3.1.10). Catalysed by enoyl-[acyl-carrier protein] reductase I: fabI.
(10) Pimeloyl-[acyl-carrier protein] methyl ester => Pimeloyl-[acyl-carrier protein]. Reaction R09725. No gene is listed for this step.

Further reactions:
* Biotin => Biotinyl-5'-AMP. ATP + Biotin <=> Diphosphate + Biotinyl-5'-AMP (R01074, EC 6.3.4.15). Catalysed by BirA family transcriptional regulator, biotin operon repressor / biotin---[acetyl-CoA-carboxylase] ligase: birA (WRi_009160).
* Biotinyl-5'-AMP => Holo-[carboxylase]. Biotinyl-5'-AMP + Apo-[carboxylase] <=> AMP + Holo-[carboxylase] (R05145, EC 6.3.4.15). Catalysed by BirA family transcriptional regulator, biotin operon repressor / biotin---[acetyl-CoA-carboxylase] ligase: birA.

This pathway is Biotin metabolism - Wolbachia sp. wRi.
KEGG pathway wri00780
Class: Metabolism > Metabolism of cofactors and vitamins

Biotin (vitamin H or vitamin B7) is the essential cofactor of biotin-dependent carboxylases, such as pyruvate carboxylase and acetyl-CoA carboxylase. Mammals cannot synthesize biotin, while in bacteria, fungi, and plants it is synthesized from pimelate thioester through different pathways. In E. coli and many organisms, pimelate thioester is derived from malonyl-ACP. The pathway starts with the methylation to malonyl-ACP methyl ester, followed by the fatty acid chain elongation cycle to form pimeloyl-ACP methyl ester, which is then demethylated to form pimeloyl-ACP. Pimeloyl-ACP is converted to biotin through the final four steps in the biotin bicyclic ring assembly, which are conserved among biotin-producing organisms. In B. subtilis, biotin is derived from pimeloyl-ACP formed by oxidative cleavage of long-chain acyl-ACPs. Some bacteria synthesize biotin from pimeloyl-CoA derived from pimelate. Biotin is covalently attached to biotin-dependent carboxylase by biotin protein ligase, also known as holocarboxylase synthase in mammals, to form an active holocarboxylase. After degradation of the biotinylated carboxylase into biocytin, it is further degraded by biotinidase to release free biotin, which is recycled in holocarboxylase synthesis. Biotin is catabolized by beta-oxidation of the valeric acid side chain or oxidation of sulfur in the heterocyclic ring.
